Organism: Utricularia gibba
Source: MapMan bin assignment (PLAZA 5.0)

Genes assigned to this bin (1):
- unitig_21.g20275

MapMan bin: Protein modification > targeting peptide maturation > mitochondrion > preprotein processing peptidase (ATP23)
Identifier: 18.11.2.5
Parent bin: Protein modification > targeting peptide maturation > mitochondrion
